EMBL GEMs Mycobacterium chlorophenolicum DSM 43826: Aromatic Compounds Degradation, B Ketoadipate pathway
Organism: Mycobacterium chlorophenolicum DSM 43826
12 reactions and 16 genes.
The model file names no subsystems; reactions are grouped by the subsystem or pathway that their identifiers have in BiGG, VMH, KEGG or MetaCyc, so a group may be only a fragment of its pathway.

- 4-Hydroxybenzoate + H+ + NADPH + O2 -> H2O + NADP+ + 3,4-Dihydroxybenzoate in the cytosol. 4 hydroxybenzoate NADPHoxygen oxidoreductase  3 hydroxylating (EC 1.14.13.33), encoded by WP_048473701.1.
- O2 + 3,4-Dihydroxybenzoate -> 2 H+ + Cis,cis-Butadiene-1,2,4-tricarboxylate in the cytosol. Protocatechuate 3 4 dioxygenase (EC 1.13.11.3), encoded by WP_048471372.1 and WP_048471373.1.
- H+ + Cis,cis-Butadiene-1,2,4-tricarboxylate -> 4-Carboxymuconolactone in the cytosol. MUCCY kt (EC 5.5.1.2), encoded by WP_048471374.1.
- H+ + 4-Carboxymuconolactone -> CO2 + 5-Oxo-4,5-dihydrofuran-2-acetate in the cytosol. 4CMLCL kt (EC 4.1.1.44), encoded by WP_048471375.1.
- Mucolactone <-> 5-Oxo-4,5-dihydrofuran-2-acetate in the cytosol. Mucolactone isomerase (EC 5.3.3.4), encoded by WP_048469493.1.
- H2O + 5-Oxo-4,5-dihydrofuran-2-acetate -> H+ + 3-Oxoadipate in the cytosol. 3-oxoadipate enol-lactone hydrolase (EC 3.1.1.24), encoded by WP_048471378.1 or WP_048471689.1.
- Succinyl-CoA + 3-Oxoadipate -> 3-Oxoadipyl-CoA + Succinate in the cytosol. 3-oxoadipate CoA-transferase (EC 2.8.3.6), no gene assigned.
- H+ + NADH + O2 + Benzoate -> NAD+ + Cis-1,2-Dihydroxycyclohexa-3,5-diene-1-carboxylate in the cytosol. Benzoate 1,2-dioxygenase (EC 1.14.12.10), encoded by (WP_048469489.1 and WP_048469490.1) or (WP_048469489.1 and WP_048469490.1 and WP_048469514.1).
- NAD+ + Cis-1,2-Dihydroxycyclohexa-3,5-diene-1-carboxylate -> CO2 + NADH + Catechol in the cytosol. 1,2-dihydrodihydroxybenzoate dehydrogenase (EC 1.3.1.25), encoded by WP_048470366.1 or WP_048472325.1.
- O2 + Catechol -> 2 H+ + Cis,cis-Muconate in the cytosol. Catechol 1,2-dioxygenase; (EC 1.13.11.1), encoded by WP_048469492.1.
- H+ + Cis,cis-Muconate <-> Mucolactone in the cytosol. Muconate cycloisomerase (EC 5.5.1.1), encoded by WP_048469491.1.
- 3-Dehydroshikimate -> H2O + 3,4-Dihydroxybenzoate in the cytosol. Dehydroshikimate dehydratase (EC 4.2.1.118), encoded by WP_048471368.1.

Genes: WP_048471375.1, WP_048473701.1, WP_048469489.1, WP_048469490.1, WP_048469514.1, WP_048470366.1, WP_048472325.1, WP_048469492.1, WP_048471368.1, WP_048469491.1, WP_048471374.1, WP_048469493.1, WP_048471378.1, WP_048471689.1, WP_048471372.1, WP_048471373.1